MapMan bin: RNA processing > mRNA silencing
Species: Carpinus fangiana
Database: MapMan bin assignment (PLAZA 5.0)
Identifier: 16.9
Parent bin: RNA processing
Child terms with annotated genes: RNA processing > mRNA silencing > transacting siRNA pathway (5); RNA processing > mRNA silencing > miRNA pathway (19); RNA processing > mRNA silencing > miRNA/siRNA methyltransferase (HEN1) (1)

RNA processing > mRNA silencing > transacting siRNA pathway (5):
Cfa020868, Cfa012353, Cfa001902, Cfa013155, Cfa008667

RNA processing > mRNA silencing > miRNA pathway (19):
Cfa001425 Cfa001828 Cfa003316 Cfa003605 Cfa003721 Cfa003988 Cfa004056 Cfa005430 Cfa006495 Cfa008427 Cfa010256 Cfa010439 Cfa012117 Cfa013806 Cfa019845 Cfa020393 Cfa024725 Cfa025954 Cfa026338

RNA processing > mRNA silencing > miRNA/siRNA methyltransferase (HEN1) (1):
- Cfa004790
